Fe-Mo cofactor biosynthesis in Thermocatellispora tengchongensis

Class: Cofactor biosynthesis. Proteins placed by automatic annotation (unreviewed entries).

Other members. Genes: HNP84_004365 (A0A840P9P1)
